Organism: Canis lupus familiaris

Ligands in cell-cell communication lists:
- GHRL (Appetite-regulating hormone): listed by ConnectomeDB2025; inferred from the human pair; PMID 16284174
- GPNMB: listed by ConnectomeDB2025; inferred from the human pair; PMID 39455836

Receptor: GPR39